Pathway: Ether lipid metabolism - Kwoniella dejecticola
KEGG pathway kdj00565
Organism: Kwoniella dejecticola (Eukaryotes > Fungi > Basidiomycetes > Tremellomycetes)
The steps and any description are KEGG's general ones. This genome's genes are matched to them by orthology.
Class: Metabolism > Lipid metabolism

Reactions
- O-1-Alk-1-enyl-2-acyl-sn-glycero-3-phosphoethanolamine <=> 1-Alkenyl-2-acylglycerol. O-1-Alk-1-enyl-2-acyl-sn-glycero-3-phosphoethanolamine + CMP <=> 1-Alkenyl-2-acylglycerol + CDP-ethanolamine (R07384, EC 2.7.8.1). Catalysed by ethanolaminephosphotransferase: I303_101504 (28966062).
- O-1-Alk-1-enyl-2-acyl-sn-glycero-3-phosphoethanolamine => 2-Acyl-1-(1-alkenyl)-sn-glycero-3-phosphate. O-1-Alk-1-enyl-2-acyl-sn-glycero-3-phosphoethanolamine + H2O <=> 2-Acyl-1-(1-alkenyl)-sn-glycero-3-phosphate + Ethanolamine (R07385, EC 3.1.4.4). Catalysed by phospholipase D1/2: I303_104937 (28969316), I303_108307 (28971065).
- 2-Acetyl-1-alkyl-sn-glycero-3-phosphocholine => 1-Organyl-2-lyso-sn-glycero-3-phosphocholine. 2-Acetyl-1-alkyl-sn-glycero-3-phosphocholine + H2O <=> 1-Organyl-2-lyso-sn-glycero-3-phosphocholine + Acetate (R04452, EC 3.1.1.47). Catalysed by platelet-activating factor acetylhydrolase: I303_106131 (28969849); platelet-activating factor acetylhydrolase IB subunit alpha: I303_105199 (28969053).
- 1-Organyl-2-lyso-sn-glycero-3-phosphocholine => 2-Acetyl-1-alkyl-sn-glycero-3-phosphocholine. Acetyl-CoA + 1-Organyl-2-lyso-sn-glycero-3-phosphocholine <=> CoA + 2-Acetyl-1-alkyl-sn-glycero-3-phosphocholine (R03437, EC 2.3.1.67). Catalysed by lysophospholipid acyltransferase: I303_104656 (28968063).
- 1-Alkyl-2-acylglycerol => 1-Alkyl-2-acylglycerophosphoethanolamine. CDP-ethanolamine + 1-Alkyl-2-acylglycerol <=> CMP + 1-Alkyl-2-acylglycerophosphoethanolamine (R06364, EC 2.7.8.1). Catalysed by ethanolaminephosphotransferase: I303_101504.
- O-Alkylglycerone phosphate => 1-Alkyl-sn-glycero-3-phosphate. 1-Alkyl-sn-glycero-3-phosphate + NADP+ <=> O-Alkylglycerone phosphate + NADPH + H+ (R04360, EC 1.1.1.101). Catalysed by 1-acylglycerone phosphate reductase: I303_102269 (28965290).
